Organism: Moschus moschiferus. Proteins placed by automatic annotation (unreviewed entries).

Sub-pathway: L-ascorbate from UDP-alpha-D-glucuronate
Step 4 of 4: L-gulonolactone oxidase (EC 1.1.3.8). Genes: ENSMMSG00000007169.1 (A0A8C6D3Q0)
  L-gulono-1,4-lactone + O2 = L-ascorbate + H2O2 + H(+) [RHEA:32363]

Pathway: L-ascorbate biosynthesis via UDP-alpha-D-glucuronate pathway (cofactor biosynthesis) in Moschus moschiferus.
